Pathway: Bacterial secretion system - Streptococcus urinalis
KEGG pathway surn03070
Organism: Streptococcus urinalis (Prokaryotes > Bacteria > Bacilli > Streptococcus)
The steps and any description are KEGG's general ones. This genome's genes are matched to them by orthology.
Class: Environmental Information Processing > Membrane transport

[Genes]
- secG (NCTC13766_01624): preprotein translocase subunit SecG [K03075]
- secY_2 (NCTC13766_02190): preprotein translocase subunit [K03076]
- secY_1 (NCTC13766_00255): Preprotein translocase SecY2 subunit (TC 3.A.5.1.1) [K03076]
- yajC (NCTC13766_01902): preprotein translocase subunit YajC [K03210]
- oxaA1 (NCTC13766_00149): membrane protein oxaA 1 precursor [K03217]
- yidC (NCTC13766_00283): OxaA-like protein [K03217]
- secA_2 (NCTC13766_01764): translocase [K03070; EC 7.4.2.8]
- secA_1 (NCTC13766_00259): Protein export cytoplasm protein SecA2 ATPase RNA helicase (TC 3.A.5.1.1) [K03070; EC 7.4.2.8]
- ftsY (NCTC13766_01523): cell division protein FtsY [K03110]
- ffh (NCTC13766_01100): signal recognition particle protein [K03106; EC 3.6.5.4]
- traG (NCTC13766_01174): conjugal transfer protein [K03205; EC 7.4.2.8]
